Fatty acid synthesis in Klebsiella pneumoniae ERR2221116
Subsystem of AGORA2 Klebsiella pneumoniae ERR2221116, a genome-scale metabolic model of Klebsiella pneumoniae ERR2221116, version 2.01. It holds 127 reactions and 11 genes.
Reactions are grouped by the subsystem they have in other AGORA2 strains.

- 10-methyl-trans-undec-2-enoyl-ACP + H+ + NADH → 10-methyl-undecanoyl-ACP + NAD+ in the cytoplasm. 10-methyl-trans-undec-2-enoyl-ACPNAD+ oxidoreductase (A-specific) (EC 1.3.1.9), encoded by ERR2221116.contigs.RAST.CDS.2259.
- 10-methyl-undecanoyl-ACP + H+ + Malonyl-[acyl-carrier protein] → 12-methyl-3-oxo-tridecanoyl-ACP + acyl carrier protein + CO2 in the cytoplasm. 10-methyl-undecanoyl-ACPmalonyl-[acyl-carrier-protein] C-acyltransferase (decarboxylating) (EC 2.3.1.41), encoded by ERR2221116.contigs.RAST.CDS.961 and ERR2221116.contigs.RAST.CDS.965.
- 12-methyl-3-oxo-tridecanoyl-ACP + H+ + NADPH ⇌ 12-methyl-3-hydroxy-tridecanoyl-ACP + NADP+ in the cytoplasm. 12-methyl-3-oxo-tridecanoyl-ACPNADP+ oxidoreductase (EC 1.1.1.100), encoded by ERR2221116.contigs.RAST.CDS.3674 or ERR2221116.contigs.RAST.CDS.3220 or ERR2221116.contigs.RAST.CDS.963.
- acyl carrier protein + CO2 + H2O + Myristoyl-ACP (n-C14:0ACP) + 2 NADP+ → Dodecanoyl-ACP (n-C12:0ACP) + 3 H+ + Malonyl-[acyl-carrier protein] + 2 NADPH in the cytoplasm. Fatty-acyl-ACP synthase (n-C14:0ACP), reversed, no gene assigned.
- Dodecanoyl-ACP (n-C12:0ACP) + H+ + Malonyl-[acyl-carrier protein] → 3-Oxotetradecanoyl-[acyl-carrier protein] + acyl carrier protein + CO2 in the cytoplasm. 3-oxoacyl-[acyl-carrier-protein] synthase (n-C14:0) (EC 2.3.1.41), encoded by (ERR2221116.contigs.RAST.CDS.965 and ERR2221116.contigs.RAST.CDS.961) or ERR2221116.contigs.RAST.CDS.3989.
- 3-Oxotetradecanoyl-[acyl-carrier protein] + H+ + NADPH ⇌ (R)-3-Hydroxytetradecanoyl-[acyl-carrier protein] + NADP+ in the cytoplasm. 3-oxoacyl-[acyl-carrier-protein] reductase (n-C14:0) (EC 1.1.1.100), encoded by ERR2221116.contigs.RAST.CDS.963 or ERR2221116.contigs.RAST.CDS.3674 or ERR2221116.contigs.RAST.CDS.3220.
- (R)-3-Hydroxytetradecanoyl-[acyl-carrier protein] → H2O + trans-Tetradec-2-enoyl-[acyl-carrier protein] in the cytoplasm. 3-hydroxyacyl-[acyl-carrier-protein] dehydratase (n-C14:0) (EC 4.2.1.59), no gene assigned.
- H+ + NADH + trans-Tetradec-2-enoyl-[acyl-carrier protein] → Myristoyl-ACP (n-C14:0ACP) + NAD+ in the cytoplasm. enoyl-[acyl-carrier-protein] reductase (NADH) (n-C14:0) (EC 1.3.1.9), encoded by ERR2221116.contigs.RAST.CDS.2259.
- H+ + Malonyl-[acyl-carrier protein] + Myristoyl-ACP (n-C14:0ACP) → 3-Oxohexadecanoyl-[acyl-carrier protein] + acyl carrier protein + CO2 in the cytoplasm. 3-oxoacyl-[acyl-carrier-protein] synthase (n-C16:0) (EC 2.3.1.41), encoded by (ERR2221116.contigs.RAST.CDS.961 and ERR2221116.contigs.RAST.CDS.965) or ERR2221116.contigs.RAST.CDS.3989.
- 3-Oxohexadecanoyl-[acyl-carrier protein] + H+ + NADPH ⇌ R-3-hydroxypalmitoyl-[acyl-carrier protein] + NADP+ in the cytoplasm. 3-oxoacyl-[acyl-carrier-protein] reductase (n-C16:0) (EC 1.1.1.100), encoded by ERR2221116.contigs.RAST.CDS.3220 or ERR2221116.contigs.RAST.CDS.3674 or ERR2221116.contigs.RAST.CDS.963.
- R-3-hydroxypalmitoyl-[acyl-carrier protein] → H2O + trans-Hexadec-2-enoyl-[acyl-carrier protein] in the cytoplasm. 3-hydroxyacyl-[acyl-carrier-protein] dehydratase (n-C16:0) (EC 4.2.1.59), no gene assigned.
- H+ + NADH + trans-Hexadec-2-enoyl-[acyl-carrier protein] → NAD+ + Palmitoyl-ACP (n-C16:0ACP) in the cytoplasm. enoyl-[acyl-carrier-protein] reductase (NADH) (n-C16:0) (EC 1.3.1.9), encoded by ERR2221116.contigs.RAST.CDS.2259.
- H+ + Malonyl-[acyl-carrier protein] + Palmitoyl-ACP (n-C16:0ACP) → 3-Oxooctadecanoyl-[acyl-carrier protein] + acyl carrier protein + CO2 in the cytoplasm. 3-oxoacyl-[acyl-carrier-protein] synthase (n-C18:0) (EC 2.3.1.41), encoded by ERR2221116.contigs.RAST.CDS.961 and ERR2221116.contigs.RAST.CDS.965.
- 3-Oxooctadecanoyl-[acyl-carrier protein] + H+ + NADPH ⇌ (R)-3-Hydroxyoctadecanoyl-[acyl-carrier protein] + NADP+ in the cytoplasm. 3-oxoacyl-[acyl-carrier-protein] reductase (n-C18:0) (EC 1.1.1.100), encoded by ERR2221116.contigs.RAST.CDS.3220 or ERR2221116.contigs.RAST.CDS.3674 or ERR2221116.contigs.RAST.CDS.963.
- (R)-3-Hydroxyoctadecanoyl-[acyl-carrier protein] → H2O + trans-octadec-2-enoyl-[acyl-carrier protein] in the cytoplasm. 3-hydroxyacyl-[acyl-carrier-protein] dehydratase (n-C18:0) (EC 4.2.1.59), no gene assigned.
- H+ + NADH + trans-octadec-2-enoyl-[acyl-carrier protein] → NAD+ + Octadecanoyl-ACP (n-C18:0ACP) in the cytoplasm. enoyl-[acyl-carrier-protein] reductase (NADH) (n-C18:0) (EC 1.3.1.9), encoded by ERR2221116.contigs.RAST.CDS.2259.
- H+ + Malonyl-[acyl-carrier protein] + Octanoyl-ACP (n-C8:0ACP) → 3-Oxodecanoyl-[acyl-carrier protein] + acyl carrier protein + CO2 in the cytoplasm. 3-oxoacyl-[acyl-carrier-protein] synthase (n-C10:0) (EC 2.3.1.41), encoded by (ERR2221116.contigs.RAST.CDS.961 and ERR2221116.contigs.RAST.CDS.965) or ERR2221116.contigs.RAST.CDS.3989.
- 3-Oxodecanoyl-[acyl-carrier protein] + H+ + NADPH ⇌ (R)-3-Hydroxydecanoyl-[acyl-carrier protein] + NADP+ in the cytoplasm. 3-oxoacyl-[acyl-carrier-protein] reductase (n-C10:0) (EC 1.1.1.100), encoded by ERR2221116.contigs.RAST.CDS.3220 or ERR2221116.contigs.RAST.CDS.3674 or ERR2221116.contigs.RAST.CDS.963.
- (R)-3-Hydroxydecanoyl-[acyl-carrier protein] → H2O + trans-Dec-2-enoyl-[acyl-carrier protein] in the cytoplasm. 3-hydroxyacyl-[acyl-carrier-protein] dehydratase (n-C10:0) (EC 4.2.1.59), no gene assigned.
- H+ + NADH + trans-Dec-2-enoyl-[acyl-carrier protein] → Decanoyl-ACP (n-C10:0ACP) + NAD+ in the cytoplasm. enoyl-[acyl-carrier-protein] reductase (NADH) (n-C10:0) (EC 1.3.1.9), encoded by ERR2221116.contigs.RAST.CDS.2259.
- Decanoyl-ACP (n-C10:0ACP) + H+ + Malonyl-[acyl-carrier protein] → 3-Oxododecanoyl-[acyl-carrier protein] + acyl carrier protein + CO2 in the cytoplasm. 3-oxoacyl-[acyl-carrier-protein] synthase (n-C12:0) (EC 2.3.1.41), encoded by (ERR2221116.contigs.RAST.CDS.965 and ERR2221116.contigs.RAST.CDS.961) or ERR2221116.contigs.RAST.CDS.3989.
- 3-Oxododecanoyl-[acyl-carrier protein] + H+ + NADPH ⇌ (R)-3-Hydroxydodecanoyl-[acyl-carrier protein] + NADP+ in the cytoplasm. 3-oxoacyl-[acyl-carrier-protein] reductase (n-C12:0) (EC 1.1.1.100), encoded by ERR2221116.contigs.RAST.CDS.963 or ERR2221116.contigs.RAST.CDS.3674 or ERR2221116.contigs.RAST.CDS.3220.
- (R)-3-Hydroxydodecanoyl-[acyl-carrier protein] → H2O + trans-Dodec-2-enoyl-[acyl-carrier protein] in the cytoplasm. 3-hydroxyacyl-[acyl-carrier-protein] dehydratase (n-C12:0) (EC 4.2.1.59), no gene assigned.
- H+ + NADH + trans-Dodec-2-enoyl-[acyl-carrier protein] → Dodecanoyl-ACP (n-C12:0ACP) + NAD+ in the cytoplasm. enoyl-[acyl-carrier-protein] reductase (NADH) (n-C12:0) (EC 1.3.1.9), encoded by ERR2221116.contigs.RAST.CDS.2259.
- 10-methyl-dodecanoyl-ACP + H+ + Malonyl-[acyl-carrier protein] → 12-methyl-3-oxo-tetra-decanoyl-ACP + acyl carrier protein + CO2 in the cytoplasm. 10-methyl-dodecanoyl-ACPmalonyl-[acyl-carrier-protein] C-acyltransferase (decarboxylating) (EC 2.3.1.41), encoded by ERR2221116.contigs.RAST.CDS.965 and ERR2221116.contigs.RAST.CDS.961.
- 12-methyl-3-oxo-tetra-decanoyl-ACP + H+ + NADPH ⇌ 12-methyl-3-hydroxy-tetra-decanoyl-ACP + NADP+ in the cytoplasm. 12-methyl-3-oxo-tetra-decanoyl-ACPNADP+ oxidoreductase (EC 1.1.1.100), encoded by ERR2221116.contigs.RAST.CDS.3674 or ERR2221116.contigs.RAST.CDS.3220 or ERR2221116.contigs.RAST.CDS.963.
- 12-methyl-3-hydroxy-tetra-decanoyl-ACP → 12-methyl-trans-tetra-dec-2-enoyl-ACP + H2O in the cytoplasm. 12-methyl-3-hydroxy-tetra-decanoyl-ACP hydro-lyase (EC 4.2.1.59), no gene assigned.
- 12-methyl-trans-tetra-dec-2-enoyl-ACP + H+ + NADH → 12-methyl-tetra-decanoyl-ACP + NAD+ in the cytoplasm. 12-methyl-trans-tetra-dec-2-enoyl-ACPNAD+ oxidoreductase (A-specific) (EC 1.3.1.9), encoded by ERR2221116.contigs.RAST.CDS.2259.
- 12-methyl-tetra-decanoyl-ACP + H+ + Malonyl-[acyl-carrier protein] → 14-methyl-3-oxo-hexa-decanoyl-ACP + acyl carrier protein + CO2 in the cytoplasm. 12-methyl-tetra-decanoyl-ACPmalonyl-[acyl-carrier-protein] C-acyltransferase (decarboxylating) (EC 2.3.1.41), encoded by ERR2221116.contigs.RAST.CDS.965 and ERR2221116.contigs.RAST.CDS.961.
- 14-methyl-3-oxo-hexa-decanoyl-ACP + H+ + NADPH ⇌ 14-methyl-3-hydroxy-hexa-decanoyl-ACP + NADP+ in the cytoplasm. 14-methyl-3-oxo-hexa-decanoyl-ACPNADP+ oxidoreductase (EC 1.1.1.100), encoded by ERR2221116.contigs.RAST.CDS.963 or ERR2221116.contigs.RAST.CDS.3220 or ERR2221116.contigs.RAST.CDS.3674.
- 14-methyl-3-hydroxy-hexa-decanoyl-ACP → 14-methyl-trans-hexa-dec-2-enoyl-ACP + H2O in the cytoplasm. 14-methyl-3-hydroxy-hexa-decanoyl-ACP hydro-lyase (EC 4.2.1.59), no gene assigned.
- 14-methyl-trans-hexa-dec-2-enoyl-ACP + H+ + NADH → 14-methyl-hexa-decanoyl-ACP + NAD+ in the cytoplasm. 14-methyl-trans-hexa-dec-2-enoyl-ACPNAD+ oxidoreductase (A-specific) (EC 1.3.1.9), encoded by ERR2221116.contigs.RAST.CDS.2259.
- 11-methyl-dodecanoyl-ACP + H+ + Malonyl-[acyl-carrier protein] → 13-methyl-3-oxo-tetra-decanoyl-ACP + acyl carrier protein + CO2 in the cytoplasm. 11-methyl-dodecanoyl-ACPmalonyl-[acyl-carrier-protein] C-acyltransferase (decarboxylating) (EC 2.3.1.41), encoded by ERR2221116.contigs.RAST.CDS.965 and ERR2221116.contigs.RAST.CDS.961.
- 13-methyl-3-oxo-tetra-decanoyl-ACP + H+ + NADPH ⇌ 13-methyl-3-hydroxy-tetra-decanoyl-ACP + NADP+ in the cytoplasm. 13-methyl-3-oxo-tetra-decanoyl-ACPNADP+ oxidoreductase (EC 1.1.1.100), encoded by ERR2221116.contigs.RAST.CDS.963 or ERR2221116.contigs.RAST.CDS.3674 or ERR2221116.contigs.RAST.CDS.3220.
- 13-methyl-3-hydroxy-tetra-decanoyl-ACP → 13-methyl-trans-tetra-dec-2-enoyl-ACP + H2O in the cytoplasm. 13-methyl-3-hydroxy-tetra-decanoyl-ACP hydro-lyase (EC 4.2.1.59), no gene assigned.
- 13-methyl-trans-tetra-dec-2-enoyl-ACP + H+ + NADH → 13-methyl-tetra-decanoyl-ACP + NAD+ in the cytoplasm. 13-methyl-trans-tetra-dec-2-enoyl-ACPNAD+ oxidoreductase (A-specific) (EC 1.3.1.9), encoded by ERR2221116.contigs.RAST.CDS.2259.
- 13-methyl-tetra-decanoyl-ACP + H+ + Malonyl-[acyl-carrier protein] → 15-methyl-3-oxo-hexa-decanoyl-ACP + acyl carrier protein + CO2 in the cytoplasm. 13-methyl-tetra-decanoyl-ACPmalonyl-[acyl-carrier-protein] C-acyltransferase (decarboxylating) (EC 2.3.1.41), encoded by ERR2221116.contigs.RAST.CDS.961 and ERR2221116.contigs.RAST.CDS.965.
- 15-methyl-3-oxo-hexa-decanoyl-ACP + H+ + NADPH ⇌ 15-methyl-3-hydroxy-hexa-decanoyl-ACP + NADP+ in the cytoplasm. 15-methyl-3-oxo-hexa-decanoyl-ACPNADP+ oxidoreductase (EC 1.1.1.100), encoded by ERR2221116.contigs.RAST.CDS.963 or ERR2221116.contigs.RAST.CDS.3220 or ERR2221116.contigs.RAST.CDS.3674.
- 15-methyl-3-hydroxy-hexa-decanoyl-ACP → 15-methyl-trans-hexa-dec-2-enoyl-ACP + H2O in the cytoplasm. 15-methyl-3-hydroxy-hexa-decanoyl-ACP hydro-lyase (EC 4.2.1.59), no gene assigned.
- 15-methyl-trans-hexa-dec-2-enoyl-ACP + H+ + NADH → 15-methyl-hexa-decanoyl-ACP + NAD+ in the cytoplasm. 15-methyl-trans-hexa-dec-2-enoyl-ACPNAD+ oxidoreductase (A-specific) (EC 1.3.1.9), encoded by ERR2221116.contigs.RAST.CDS.2259.
- 12-methyl-tridecanoyl-ACP + H+ + Malonyl-[acyl-carrier protein] → 14-methyl-3-oxo-pentadecanoyl-ACP + acyl carrier protein + CO2 in the cytoplasm. 12-methyl-tridecanoyl-ACPmalonyl-[acyl-carrier-protein] C-acyltransferase (decarboxylating) (EC 2.3.1.41), encoded by ERR2221116.contigs.RAST.CDS.965 and ERR2221116.contigs.RAST.CDS.961.
- 14-methyl-3-oxo-pentadecanoyl-ACP + H+ + NADPH ⇌ 14-methyl-3-hydroxy-pentadecanoyl-ACP + NADP+ in the cytoplasm. 14-methyl-3-oxo-pentadecanoyl-ACPNADP+ oxidoreductase (EC 1.1.1.100), encoded by ERR2221116.contigs.RAST.CDS.3220 or ERR2221116.contigs.RAST.CDS.3674 or ERR2221116.contigs.RAST.CDS.963.
- 2-methylpropionyl-ACP,isobutyryl-ACP + H+ + Malonyl-[acyl-carrier protein] → 4-methyl-3-oxo-pentanoyl-ACP + acyl carrier protein + CO2 in the cytoplasm. 2-methylpropionyl-ACPmalonyl-[acyl-carrier-protein] C-acyltransferase (decarboxylating) (EC 2.3.1.41), encoded by ERR2221116.contigs.RAST.CDS.965 and ERR2221116.contigs.RAST.CDS.961.
- 4-methyl-3-oxo-pentanoyl-ACP + H+ + NADPH ⇌ 4-methyl-3-hydroxy-pentanoyl-ACP + NADP+ in the cytoplasm. 4-methyl-3-oxo-pentanoyl-ACPNADP+ oxidoreductase (EC 1.1.1.100), encoded by ERR2221116.contigs.RAST.CDS.963 or ERR2221116.contigs.RAST.CDS.3220 or ERR2221116.contigs.RAST.CDS.3674.
- 3-methylbutanoyl-ACP,isovaleryl-ACP + H+ + Malonyl-[acyl-carrier protein] → 5-methyl-3-oxo-hexanoyl-ACP + acyl carrier protein + CO2 in the cytoplasm. 3-methylbutanoyl-ACPmalonyl-[acyl-carrier-protein] C-acyltransferase (decarboxylating) (EC 2.3.1.41), encoded by ERR2221116.contigs.RAST.CDS.965 and ERR2221116.contigs.RAST.CDS.961.
- 5-methyl-3-oxo-hexanoyl-ACP + H+ + NADPH ⇌ 5-methyl-3-hydroxy-hexanoyl-ACP + NADP+ in the cytoplasm. 5-methyl-3-oxo-hexanoyl-ACPNADP+ oxidoreductase (EC 1.1.1.100), encoded by ERR2221116.contigs.RAST.CDS.3220 or ERR2221116.contigs.RAST.CDS.3674 or ERR2221116.contigs.RAST.CDS.963.
- 5-methyl-3-hydroxy-hexanoyl-ACP → 5-methyl-trans-hex-2-enoyl-ACP + H2O in the cytoplasm. 5-methyl-3-hydroxy-hexanoyl-ACP hydro-lyase (EC 4.2.1.59), no gene assigned.
- 5-methyl-trans-hex-2-enoyl-ACP + H+ + NADH → 5-methyl-hexanoyl-ACP + NAD+ in the cytoplasm. 5-methyl-trans-hex-2-enoyl-ACPNAD+ oxidoreductase (A-specific) (EC 1.3.1.9), encoded by ERR2221116.contigs.RAST.CDS.2259.
- 5-methyl-hexanoyl-ACP + H+ + Malonyl-[acyl-carrier protein] → 7-methyl-3-oxo-octanoyl-ACP + acyl carrier protein + CO2 in the cytoplasm. 5-methyl-hexanoyl-ACPmalonyl-[acyl-carrier-protein] C-acyltransferase (decarboxylating) (EC 2.3.1.41), encoded by ERR2221116.contigs.RAST.CDS.961 and ERR2221116.contigs.RAST.CDS.965.
- 7-methyl-3-oxo-octanoyl-ACP + H+ + NADPH ⇌ 7-methyl-3-hydroxy-octanoyl-ACP + NADP+ in the cytoplasm. 7-methyl-3-oxo-octanoyl-ACPNADP+ oxidoreductase (EC 1.1.1.100), encoded by ERR2221116.contigs.RAST.CDS.963 or ERR2221116.contigs.RAST.CDS.3220 or ERR2221116.contigs.RAST.CDS.3674.
- 7-methyl-3-hydroxy-octanoyl-ACP → 7-methyl-trans-oct-2-enoyl-ACP + H2O in the cytoplasm. 7-methyl-3-hydroxy-octanoyl-ACP hydro-lyase (EC 4.2.1.59), no gene assigned.
- 7-methyl-trans-oct-2-enoyl-ACP + H+ + NADH → 7-methyl-octanoyl-ACP + NAD+ in the cytoplasm. 7-methyl-trans-oct-2-enoyl-ACPNAD+ oxidoreductase (A-specific) (EC 1.3.1.9), encoded by ERR2221116.contigs.RAST.CDS.2259.
- 7-methyl-octanoyl-ACP + H+ + Malonyl-[acyl-carrier protein] → 9-methyl-3-oxo-decanoyl-ACP + acyl carrier protein + CO2 in the cytoplasm. 7-methyl-octanoyl-ACPmalonyl-[acyl-carrier-protein] C-acyltransferase (decarboxylating) (EC 2.3.1.41), encoded by ERR2221116.contigs.RAST.CDS.961 and ERR2221116.contigs.RAST.CDS.965.
- 9-methyl-3-oxo-decanoyl-ACP + H+ + NADPH ⇌ 9-methyl-3-hydroxy-decanoyl-ACP + NADP+ in the cytoplasm. 9-methyl-3-oxo-decanoyl-ACPNADP+ oxidoreductase (EC 1.1.1.100), encoded by ERR2221116.contigs.RAST.CDS.3220 or ERR2221116.contigs.RAST.CDS.3674 or ERR2221116.contigs.RAST.CDS.963.
- 9-methyl-3-hydroxy-decanoyl-ACP → 9-methyl-trans-dec-2-enoyl-ACP + H2O in the cytoplasm. 9-methyl-3-hydroxy-decanoyl-ACP hydro-lyase (EC 4.2.1.59), no gene assigned.
- 9-methyl-trans-dec-2-enoyl-ACP + H+ + NADH → 9-methyl-decanoyl-ACP + NAD+ in the cytoplasm. 9-methyl-trans-dec-2-enoyl-ACPNAD+ oxidoreductase (A-specific) (EC 1.3.1.9), encoded by ERR2221116.contigs.RAST.CDS.2259.
- 9-methyl-decanoyl-ACP + H+ + Malonyl-[acyl-carrier protein] → 11-methyl-3-oxo-dodecanoyl-ACP + acyl carrier protein + CO2 in the cytoplasm. 9-methyl-decanoyl-ACPmalonyl-[acyl-carrier-protein] C-acyltransferase (decarboxylating) (EC 2.3.1.41), encoded by ERR2221116.contigs.RAST.CDS.961 and ERR2221116.contigs.RAST.CDS.965.
- 11-methyl-3-oxo-dodecanoyl-ACP + H+ + NADPH ⇌ 11-methyl-3-hydroxy-dodecanoyl-ACP + NADP+ in the cytoplasm. 11-methyl-3-oxo-dodecanoyl-ACPNADP+ oxidoreductase (EC 1.1.1.100), encoded by ERR2221116.contigs.RAST.CDS.963 or ERR2221116.contigs.RAST.CDS.3674 or ERR2221116.contigs.RAST.CDS.3220.
- 11-methyl-3-hydroxy-dodecanoyl-ACP → 11-methyl-trans-dodec-2-enoyl-ACP + H2O in the cytoplasm. 11-methyl-3-hydroxy-dodecanoyl-ACP hydro-lyase (EC 4.2.1.59), no gene assigned.
- 11-methyl-trans-dodec-2-enoyl-ACP + H+ + NADH → 11-methyl-dodecanoyl-ACP + NAD+ in the cytoplasm. 11-methyl-trans-dodec-2-enoyl-ACPNAD+ oxidoreductase (A-specific) (EC 1.3.1.9), encoded by ERR2221116.contigs.RAST.CDS.2259.
- 2-methylbutanoyl-ACP,2-methylbutyryl-ACP + H+ + Malonyl-[acyl-carrier protein] → 4-methyl-3-oxo-hexanoyl-ACP + acyl carrier protein + CO2 in the cytoplasm. 4-methyl-3-oxo-hexanoyl-ACPmalonyl-[acyl-carrier-protein] C-acyltransferase (decarboxylating) (EC 2.3.1.41), encoded by ERR2221116.contigs.RAST.CDS.965 and ERR2221116.contigs.RAST.CDS.961.
- 4-methyl-3-oxo-hexanoyl-ACP + H+ + NADPH ⇌ 4-methyl-3-hydroxy-hexanoyl-ACP + NADP+ in the cytoplasm. 4-methyl-3-oxo-hexanoyl-ACPNADP+ oxidoreductase (EC 1.1.1.100), encoded by ERR2221116.contigs.RAST.CDS.3674 or ERR2221116.contigs.RAST.CDS.3220 or ERR2221116.contigs.RAST.CDS.963.
- 4-methyl-3-hydroxy-hexanoyl-ACP → 4-methyl-trans-hex-2-enoyl-ACP + H2O in the cytoplasm. 4-methyl-3-hydroxy-hexanoyl-ACP hydro-lyase (EC 4.2.1.59), no gene assigned.
- 4-methyl-trans-hex-2-enoyl-ACP + H+ + NADH → 4-methyl-hexanoyl-ACP + NAD+ in the cytoplasm. 4-methyl-trans-hex-2-enoyl-ACPNAD+ oxidoreductase (A-specific) (EC 1.3.1.9), encoded by ERR2221116.contigs.RAST.CDS.2259.
- 4-methyl-hexanoyl-ACP + H+ + Malonyl-[acyl-carrier protein] → 6-methyl-3-oxo-octanoyl-ACP + acyl carrier protein + CO2 in the cytoplasm. 4-methyl-hexanoyl-ACPmalonyl-[acyl-carrier-protein] C-acyltransferase (decarboxylating) (EC 2.3.1.41), encoded by ERR2221116.contigs.RAST.CDS.965 and ERR2221116.contigs.RAST.CDS.961.
- 6-methyl-3-oxo-octanoyl-ACP + H+ + NADPH ⇌ 6-methyl-3-hydroxy-octanoyl-ACP + NADP+ in the cytoplasm. 6-methyl-3-oxo-octanoyl-ACPNADP+ oxidoreductase (EC 1.1.1.100), encoded by ERR2221116.contigs.RAST.CDS.963 or ERR2221116.contigs.RAST.CDS.3674 or ERR2221116.contigs.RAST.CDS.3220.
- 6-methyl-3-hydroxy-octanoyl-ACP → 6-methyl-trans-oct-2-enoyl-ACP + H2O in the cytoplasm. 6-methyl-3-hydroxy-octanoyl-ACP hydro-lyase (EC 4.2.1.59), no gene assigned.
- 6-methyl-trans-oct-2-enoyl-ACP + H+ + NADH → 6-methyl-octanoyl-ACP + NAD+ in the cytoplasm. 6-methyl-trans-oct-2-enoyl-ACPNAD+ oxidoreductase (A-specific) (EC 1.3.1.9), encoded by ERR2221116.contigs.RAST.CDS.2259.
- 6-methyl-octanoyl-ACP + H+ + Malonyl-[acyl-carrier protein] → 8-methyl-3-oxo-decanoyl-ACP + acyl carrier protein + CO2 in the cytoplasm. 6-methyl-octanoyl-ACPmalonyl-[acyl-carrier-protein] C-acyltransferase (decarboxylating) (EC 2.3.1.41), encoded by ERR2221116.contigs.RAST.CDS.961 and ERR2221116.contigs.RAST.CDS.965.
- 8-methyl-3-oxo-decanoyl-ACP + H+ + NADPH ⇌ 8-methyl-3-hydroxy-decanoyl-ACP + NADP+ in the cytoplasm. 8-methyl-3-oxo-decanoyl-ACPNADP+ oxidoreductase (EC 1.1.1.100), encoded by ERR2221116.contigs.RAST.CDS.3674 or ERR2221116.contigs.RAST.CDS.3220 or ERR2221116.contigs.RAST.CDS.963.
- 8-methyl-3-hydroxy-decanoyl-ACP → 8-methyl-trans-dec-2-enoyl-ACP + H2O in the cytoplasm. 8-methyl-3-hydroxy-decanoyl-ACP hydro-lyase (EC 4.2.1.59), no gene assigned.
- 8-methyl-trans-dec-2-enoyl-ACP + H+ + NADH → 8-methyl-decanoyl-ACP + NAD+ in the cytoplasm. 8-methyl-trans-dec-2-enoyl-ACPNAD+ oxidoreductase (A-specific) (EC 1.3.1.9), encoded by ERR2221116.contigs.RAST.CDS.2259.
- 8-methyl-decanoyl-ACP + H+ + Malonyl-[acyl-carrier protein] → 10-methyl-3-oxo-dodecanoyl-ACP + acyl carrier protein + CO2 in the cytoplasm. 8-methyl-decanoyl-ACPmalonyl-[acyl-carrier-protein] C-acyltransferase (decarboxylating) (EC 2.3.1.41), encoded by ERR2221116.contigs.RAST.CDS.965 and ERR2221116.contigs.RAST.CDS.961.
- 10-methyl-3-oxo-dodecanoyl-ACP + H+ + NADPH ⇌ 10-methyl-3-hydroxy-dodecanoyl-ACP + NADP+ in the cytoplasm. 10-methyl-3-oxo-dodecanoyl-ACPNADP+ oxidoreductase (EC 1.1.1.100), encoded by ERR2221116.contigs.RAST.CDS.3674 or ERR2221116.contigs.RAST.CDS.3220 or ERR2221116.contigs.RAST.CDS.963.
- 10-methyl-3-hydroxy-dodecanoyl-ACP → 10-methyl-trans-dodec-2-enoyl-ACP + H2O in the cytoplasm. 10-methyl-3-hydroxy-dodecanoyl-ACP hydro-lyase (EC 4.2.1.59), no gene assigned.
- 10-methyl-trans-dodec-2-enoyl-ACP + H+ + NADH → 10-methyl-dodecanoyl-ACP + NAD+ in the cytoplasm. 10-methyl-trans-dodec-2-enoyl-ACPNAD+ oxidoreductase (A-specific) (EC 1.3.1.9), encoded by ERR2221116.contigs.RAST.CDS.2259.
- 4-methyl-pentanoyl-ACP + H+ + Malonyl-[acyl-carrier protein] → 6-methyl-3-oxo-heptanoyl-ACP + acyl carrier protein + CO2 in the cytoplasm. 4-methyl-pentanoyl-ACPmalonyl-[acyl-carrier-protein] C-acyltransferase (decarboxylating) (EC 2.3.1.41), encoded by ERR2221116.contigs.RAST.CDS.961 and ERR2221116.contigs.RAST.CDS.965.
- 6-methyl-3-oxo-heptanoyl-ACP + H+ + NADPH ⇌ 6-methyl-3-hydroxy-heptanoyl-ACP + NADP+ in the cytoplasm. 6-methyl-3-oxo-heptanoyl-ACPNADP+ oxidoreductase (EC 1.1.1.100), encoded by ERR2221116.contigs.RAST.CDS.3674 or ERR2221116.contigs.RAST.CDS.3220 or ERR2221116.contigs.RAST.CDS.963.
- Butyryl-ACP (n-C4:0ACP) + H+ + Malonyl-[acyl-carrier protein] → 3-Oxohexanoyl-[acyl-carrier protein] + acyl carrier protein + CO2 in the cytoplasm. 3-oxoacyl-[acyl-carrier-protein] synthase (n-C6:0) (EC 2.3.1.41), encoded by (ERR2221116.contigs.RAST.CDS.965 and ERR2221116.contigs.RAST.CDS.961) or ERR2221116.contigs.RAST.CDS.3989.
- 3-Oxohexanoyl-[acyl-carrier protein] + H+ + NADPH ⇌ (R)-3-Hydroxyhexanoyl-[acyl-carrier protein] + NADP+ in the cytoplasm. 3-oxoacyl-[acyl-carrier-protein] reductase (n-C6:0) (EC 1.1.1.100), encoded by ERR2221116.contigs.RAST.CDS.3220 or ERR2221116.contigs.RAST.CDS.3674 or ERR2221116.contigs.RAST.CDS.963.
- (R)-3-Hydroxyhexanoyl-[acyl-carrier protein] → H2O + trans-Hex-2-enoyl-[acyl-carrier protein] in the cytoplasm. 3-hydroxyacyl-[acyl-carrier-protein] dehydratase (n-C6:0) (EC 4.2.1.59), no gene assigned.
- H+ + NADH + trans-Hex-2-enoyl-[acyl-carrier protein] → Hexanoyl-ACP (n-C6:0ACP) + NAD+ in the cytoplasm. enoyl-[acyl-carrier-protein] reductase (NADH) (n-C6:0) (EC 1.3.1.9), encoded by ERR2221116.contigs.RAST.CDS.2259.
- H+ + Hexanoyl-ACP (n-C6:0ACP) + Malonyl-[acyl-carrier protein] → 3-Oxooctanoyl-[acyl-carrier protein] + acyl carrier protein + CO2 in the cytoplasm. 3-oxoacyl-[acyl-carrier-protein] synthase (n-C8:0) (EC 2.3.1.41), encoded by (ERR2221116.contigs.RAST.CDS.965 and ERR2221116.contigs.RAST.CDS.961) or ERR2221116.contigs.RAST.CDS.3989.
- 3-Oxooctanoyl-[acyl-carrier protein] + H+ + NADPH ⇌ (R)-3-Hydroxyoctanoyl-[acyl-carrier protein] + NADP+ in the cytoplasm. 3-oxoacyl-[acyl-carrier-protein] reductase (n-C8:0) (EC 1.1.1.100), encoded by ERR2221116.contigs.RAST.CDS.3220 or ERR2221116.contigs.RAST.CDS.3674 or ERR2221116.contigs.RAST.CDS.963.
- (R)-3-Hydroxyoctanoyl-[acyl-carrier protein] → H2O + trans-Oct-2-enoyl-[acyl-carrier protein] in the cytoplasm. 3-hydroxyacyl-[acyl-carrier-protein] dehydratase (n-C8:0) (EC 4.2.1.59), no gene assigned.
- H+ + NADH + trans-Oct-2-enoyl-[acyl-carrier protein] → NAD+ + Octanoyl-ACP (n-C8:0ACP) in the cytoplasm. enoyl-[acyl-carrier-protein] reductase (NADH) (n-C8:0) (EC 1.3.1.9), encoded by ERR2221116.contigs.RAST.CDS.2259.
- 6-methyl-heptanoyl-ACP + H+ + Malonyl-[acyl-carrier protein] → 8-methyl-3-oxo-nonanoyl-ACP + acyl carrier protein + CO2 in the cytoplasm. 6-methyl-heptanoyl-ACPmalonyl-[acyl-carrier-protein] C-acyltransferase (decarboxylating) (EC 2.3.1.41), encoded by ERR2221116.contigs.RAST.CDS.965 and ERR2221116.contigs.RAST.CDS.961.
- 8-methyl-3-oxo-nonanoyl-ACP + H+ + NADPH ⇌ 8-methyl-3-hydroxy-nonanoyl-ACP + NADP+ in the cytoplasm. 8-methyl-3-oxo-nonanoyl-ACPNADP+ oxidoreductase (EC 1.1.1.100), encoded by ERR2221116.contigs.RAST.CDS.963 or ERR2221116.contigs.RAST.CDS.3220 or ERR2221116.contigs.RAST.CDS.3674.
- 8-methyl-nonanoyl-ACP + H+ + Malonyl-[acyl-carrier protein] → 10-methyl-3-oxo-undecanoyl-ACP + acyl carrier protein + CO2 in the cytoplasm. 8-methyl-nonanoyl-ACPmalonyl-[acyl-carrier-protein] C-acyltransferase (decarboxylating) (EC 2.3.1.41), encoded by ERR2221116.contigs.RAST.CDS.961 and ERR2221116.contigs.RAST.CDS.965.
- 10-methyl-3-oxo-undecanoyl-ACP + H+ + NADPH ⇌ 10-methyl-3-hydroxy-undecanoyl-ACP + NADP+ in the cytoplasm. 10-methyl-3-oxo-undecanoyl-ACPNADP+ oxidoreductase (EC 1.1.1.100), encoded by ERR2221116.contigs.RAST.CDS.963 or ERR2221116.contigs.RAST.CDS.3220 or ERR2221116.contigs.RAST.CDS.3674.
- Acetyl-ACP + H+ + Malonyl-[acyl-carrier protein] → acyl carrier protein + Acetoacetyl-ACP + CO2 in the cytoplasm. beta-ketoacyl-ACP synthase (EC 2.3.1.41), encoded by (ERR2221116.contigs.RAST.CDS.965 and ERR2221116.contigs.RAST.CDS.961) or ERR2221116.contigs.RAST.CDS.3989.
- Acetoacetyl-ACP + H+ + NADPH ⇌ (3R)-3-Hydroxyacyl-[acyl-carrier protein] + NADP+ in the cytoplasm. 3-oxoacyl-[acyl-carrier-protein] reductase (n-C4:0) (EC 1.1.1.100), encoded by ERR2221116.contigs.RAST.CDS.3674 or ERR2221116.contigs.RAST.CDS.3220 or ERR2221116.contigs.RAST.CDS.963.
- (3R)-3-Hydroxyacyl-[acyl-carrier protein] → But-2-enoyl-[acyl-carrier protein] + H2O in the cytoplasm. 3-hydroxyacyl-[acyl-carrier-protein] dehydratase (n-C4:0) (EC 4.2.1.59), no gene assigned.
- But-2-enoyl-[acyl-carrier protein] + H+ + NADH → Butyryl-ACP (n-C4:0ACP) + NAD+ in the cytoplasm. enoyl-[acyl-carrier-protein] reductase (NADH) (n-C4:0) (EC 1.3.1.9), encoded by ERR2221116.contigs.RAST.CDS.2259.
- 12-methyl-trans-tridec-2-enoyl-ACP + H+ + NADH → 12-methyl-tridecanoyl-ACP + NAD+ in the cytoplasm. 12-methyl-trans-tridec-2-enoyl-ACPNAD+ oxidoreductase (A-specific) (EC 1.3.1.9), encoded by ERR2221116.contigs.RAST.CDS.2259.
- 14-methyl-trans-pentadec-2-enoyl-ACP + H+ + NADH → 14-methyl-pentadecanoyl-ACP + NAD+ in the cytoplasm. 14-methyl-trans-pentadec-2-enoyl-ACPNAD+ oxidoreductase (A-specific) (EC 1.3.1.9), encoded by ERR2221116.contigs.RAST.CDS.2259.
- 4-methyl-trans-pent-2-enoyl-ACP + H+ + NADH → 4-methyl-pentanoyl-ACP + NAD+ in the cytoplasm. 4-methyl-trans-pent-2-enoyl-ACPNAD+ oxidoreductase (A-specific) (EC 1.3.1.9), encoded by ERR2221116.contigs.RAST.CDS.2259.
- 6-methyl-trans-hept-2-enoyl-ACP + H+ + NADH → 6-methyl-heptanoyl-ACP + NAD+ in the cytoplasm. 6-methyl-trans-hept-2-enoyl-ACPNAD+ oxidoreductase (A-specific) (EC 1.3.1.9), encoded by ERR2221116.contigs.RAST.CDS.2259.
- 8-methyl-trans-non-2-enoyl-ACP + H+ + NADH → 8-methyl-nonanoyl-ACP + NAD+ in the cytoplasm. 8-methyl-trans-non-2-enoyl-ACPNAD+ oxidoreductase (A-specific) (EC 1.3.1.9), encoded by ERR2221116.contigs.RAST.CDS.2259.
- 2-Methylprop-2-enoyl-CoA + H2O → (S)-3-Hydroxyisobutyryl-CoA in the cytoplasm. 3-hydroxyacyl-CoA dehydratase (3-hydroxyisobutyryl-CoA) (EC 4.2.1.17), encoded by ERR2221116.contigs.RAST.CDS.3979 or ERR2221116.contigs.RAST.CDS.254.
- 2-methylcrotonoyl-CoA(4-) + H2O ⇌ (2S,3S)-3-hydroxy-2-methylbutanoyl-CoA(4-) in the cytoplasm. 2-Methylprop-2-enoyl-CoA (2-Methylbut-2-enoyl-CoA) (EC 4.2.1.17), encoded by ERR2221116.contigs.RAST.CDS.254 or ERR2221116.contigs.RAST.CDS.3979.
- (2S,3S)-3-hydroxy-2-methylbutanoyl-CoA(4-) + NAD+ ⇌ 2-methylacetoacetyl-CoA(4-) + H+ + NADH in the cytoplasm. 3-hydroxyacyl-CoA dehydrogenase (2-Methylacetoacetyl-CoA) (EC 1.1.1.35), encoded by (ERR2221116.contigs.RAST.CDS.4706 or ERR2221116.contigs.RAST.CDS.254 or ERR2221116.contigs.RAST.CDS.3979) and unknown gene.
- ATP + CoA + tetradecanoate (n-C14:0) → AMP + Diphosphate + Tetradecanoyl-CoA (n-C14:0CoA) in the cytoplasm. Fatty-Acid- Coenzyme A Ligase (Tetradecanoate) (EC 6.2.1.3), encoded by ERR2221116.contigs.RAST.CDS.869.
- ATP + CoA + Hexadecanoate (n-C16:0) → AMP + Palmitoyl-CoA (n-C16:0CoA) + Diphosphate in the cytoplasm. C160 Fatty Acid Activation (EC 6.2.1.3), encoded by ERR2221116.contigs.RAST.CDS.869.
- ATP + CoA + Hexadecenoate (n-C16:1) ⇌ AMP + Hexadecenoyl-CoA (n-C16:1CoA) + Diphosphate in the cytoplasm. Fatty-Acid- Coenzyme A Ligase (Hexadecenoate), encoded by ERR2221116.contigs.RAST.CDS.869.
- ATP + CoA + octadecanoate (n-C18:0) → AMP + Diphosphate + Stearoyl-CoA (n-C18:0CoA) in the cytoplasm. C180 Fatty Acid Activation (EC 6.2.1.3), encoded by ERR2221116.contigs.RAST.CDS.869.
- ATP + CoA + octadecenoate (n-C18:1) → AMP + Octadecenoyl-CoA (n-C18:1CoA) + Diphosphate in the cytoplasm. C181 Fatty Acid Activation (EC 6.2.1.3), encoded by ERR2221116.contigs.RAST.CDS.869.
- ATP + CoA + Fatty acid (Anteiso-C15:0) ⇌ fa4coa,Anteiso-C15:0 CoA Anteisopentadecanoyl-CoA + AMP + Diphosphate in the cytoplasm. fatty-acid--CoA ligase (ANTEISO15) (EC 6.2.1.3), encoded by ERR2221116.contigs.RAST.CDS.869.
- ATP + CoA + Fatty acid (Anteiso-C17:0) ⇌ fa12coa,Anteiso-C17:0 CoA Anteisoheptadecanoyl-CoA + AMP + Diphosphate in the cytoplasm. fatty-acid--CoA ligase (ANTEISO17) (EC 6.2.1.3), encoded by ERR2221116.contigs.RAST.CDS.869.
- ATP + CoA + Fatty acid (Iso-C14:0) ⇌ AMP + fa1coa,Iso-C14:0 CoA Isotetradecanoyl-CoA + Diphosphate in the cytoplasm. fatty-acid--CoA ligase (ISO14) (EC 6.2.1.3), encoded by ERR2221116.contigs.RAST.CDS.869.
- ATP + CoA + Fatty acid (Iso-C15:0) ⇌ AMP + fa3coa,Iso-C15:0 CoA Isopentadecanoyl-CoA + Diphosphate in the cytoplasm. fatty-acid--CoA ligase (ISO15) (EC 6.2.1.3), encoded by ERR2221116.contigs.RAST.CDS.869.
- ATP + CoA + Fatty acid (iso-C16:0) ⇌ AMP + fa6coa,Iso-C16:0 CoA Isohexadecanoyl-CoA + Diphosphate in the cytoplasm. fatty-acid--CoA ligase (ISO16) (EC 6.2.1.3), encoded by ERR2221116.contigs.RAST.CDS.869.
- ATP + CoA + Fatty acid (Iso-C17:0) ⇌ AMP + fa11coa, Iso-C17:0 CoA Isoheptadecanoyl-CoA + Diphosphate in the cytoplasm. fatty-acid--CoA ligase (ISO17) (EC 6.2.1.3), encoded by ERR2221116.contigs.RAST.CDS.869.
- Acetoacetyl-CoA + H+ + NADH ⇌ (S)-3-hydroxybutanoyl-CoA(4-) + NAD+ in the cytoplasm. 3-hydroxyacyl-CoA dehydrogenase (acetoacetyl-CoA) (EC 1.1.1.35), encoded by unknown gene and (ERR2221116.contigs.RAST.CDS.254 or ERR2221116.contigs.RAST.CDS.4706 or ERR2221116.contigs.RAST.CDS.3979).
- (S)-3-hydroxybutanoyl-CoA(4-) ⇌ crotonoyl-CoA(4-) + H2O in the cytoplasm. 3-hydroxyacyl-CoA dehydratase (3-hydroxybutanoyl-CoA) (EC 4.2.1.17), encoded by ERR2221116.contigs.RAST.CDS.254 or ERR2221116.contigs.RAST.CDS.3979.
- 3-Oxohexanoyl-CoA + H+ + NADH ⇌ (S)-3-Hydroxyhexanoyl-CoA + NAD+ in the cytoplasm. 3-hydroxyacyl-CoA dehydrogenase (3-oxohexanoyl-CoA) (EC 1.1.1.35), encoded by unknown gene and (ERR2221116.contigs.RAST.CDS.254 or ERR2221116.contigs.RAST.CDS.4706 or ERR2221116.contigs.RAST.CDS.3979).
- 3-Oxooctanoyl-CoA + H+ + NADH ⇌ (S)-3-Hydroxyoctanoyl-CoA + NAD+ in the cytoplasm. 3-hydroxyacyl-CoA dehydrogenase (3-oxooctanoyl-CoA) (EC 1.1.1.35), encoded by unknown gene and (ERR2221116.contigs.RAST.CDS.254 or ERR2221116.contigs.RAST.CDS.4706 or ERR2221116.contigs.RAST.CDS.3979).
- (S)-3-Hydroxyoctanoyl-CoA ⇌ H2O + trans-Oct-2-enoyl-CoA in the cytoplasm. 3-hydroxyacyl-CoA dehydratase (3-hydroxyoctanoyl-CoA) (EC 4.2.1.17), encoded by ERR2221116.contigs.RAST.CDS.3979 or ERR2221116.contigs.RAST.CDS.254.
- 3-Oxodecanoyl-CoA + H+ + NADH ⇌ (S)-3-Hydroxydecanoyl-CoA + NAD+ in the cytoplasm. 3-hydroxyacyl-CoA dehydrogenase (3-oxodecanoyl-CoA) (EC 1.1.1.35), encoded by unknown gene and (ERR2221116.contigs.RAST.CDS.3979 or ERR2221116.contigs.RAST.CDS.4706 or ERR2221116.contigs.RAST.CDS.254).
- (S)-3-Hydroxydecanoyl-CoA ⇌ trans-Dec-2-enoyl-CoA + H2O in the cytoplasm. 3-hydroxyacyl-CoA dehydratase (3-hydroxydecanoyl-CoA) (EC 4.2.1.17), encoded by ERR2221116.contigs.RAST.CDS.3979 or ERR2221116.contigs.RAST.CDS.254.
- 3-Oxododecanoyl-CoA + H+ + NADH ⇌ (S)-3-Hydroxydodecanoyl-CoA + NAD+ in the cytoplasm. 3-hydroxyacyl-CoA dehydrogenase (3-oxododecanoyl-CoA) (EC 1.1.1.35), encoded by unknown gene and (ERR2221116.contigs.RAST.CDS.3979 or ERR2221116.contigs.RAST.CDS.4706 or ERR2221116.contigs.RAST.CDS.254).
- (S)-3-Hydroxydodecanoyl-CoA ⇌ trans-Dodec-2-enoyl-CoA + H2O in the cytoplasm. 3-hydroxyacyl-CoA dehydratase (3-hydroxydodecanoyl-CoA) (EC 4.2.1.17), encoded by ERR2221116.contigs.RAST.CDS.3979 or ERR2221116.contigs.RAST.CDS.254.
- 3-Oxotetradecanoyl-CoA + H+ + NADH ⇌ (S)-3-Hydroxytetradecanoyl-CoA + NAD+ in the cytoplasm. 3-hydroxyacyl-CoA dehydrogenase (3-oxotetradecanoyl-CoA) (EC 1.1.1.35), encoded by unknown gene and (ERR2221116.contigs.RAST.CDS.3979 or ERR2221116.contigs.RAST.CDS.4706 or ERR2221116.contigs.RAST.CDS.254).
- (S)-3-Hydroxytetradecanoyl-CoA ⇌ H2O + trans-Tetradec-2-enoyl-CoA in the cytoplasm. 3-hydroxyacyl-CoA dehydratase (3-hydroxytetradecanoyl-CoA) (EC 4.2.1.17), encoded by ERR2221116.contigs.RAST.CDS.254 or ERR2221116.contigs.RAST.CDS.3979.
- 3-oxopalmitoyl-CoA(4-) + H+ + NADH ⇌ (S)-3-Hydroxyhexadecanoyl-CoA + NAD+ in the cytoplasm. 3-hydroxyacyl-CoA dehydrogenase (3-oxohexadecanoyl-CoA) (EC 1.1.1.35), encoded by unknown gene and (ERR2221116.contigs.RAST.CDS.254 or ERR2221116.contigs.RAST.CDS.4706 or ERR2221116.contigs.RAST.CDS.3979).
- (S)-3-Hydroxyhexadecanoyl-CoA ⇌ H2O + trans-Hexadec-2-enoyl-CoA in the cytoplasm. 3-hydroxyacyl-CoA dehydratase (3-hydroxyhexadecanoyl-CoA) (EC 4.2.1.17), encoded by ERR2221116.contigs.RAST.CDS.254 or ERR2221116.contigs.RAST.CDS.3979.
- (3S)-3-Hydroxyadipyl-CoA + NAD+ → H+ + NADH + 3-Oxoadipyl-CoA in the cytoplasm. 3-hydroxyadipyl-CoA dehydrogenase (NADH) (EC 1.1.1.35), encoded by (ERR2221116.contigs.RAST.CDS.254 or ERR2221116.contigs.RAST.CDS.4706 or ERR2221116.contigs.RAST.CDS.3979) and unknown gene.